IMP biosynthesis via salvage pathway in Filimonas effusa

Class: Purine metabolism. Proteins placed by automatic annotation (unreviewed entries).

Sub-pathway: IMP from hypoxanthine
Step 1 of 1: hypoxanthine phosphoribosyltransferase (EC 2.4.2.8). Genes: hpt (ESB13_11910, A0A4Q1D397)
  GMP + diphosphate = guanine + 5-phospho-alpha-D-ribose 1-diphosphate [RHEA:25424]
  IMP + diphosphate = hypoxanthine + 5-phospho-alpha-D-ribose 1-diphosphate [RHEA:17973]
